# Steroid biosynthesis - Myotis lucifugus (little brown bat)
KEGG pathway mlf00100
Organism: Myotis lucifugus (little brown bat) (Eukaryotes > Animals > Mammals > Chiroptera)
Genes are placed on KEGG's reference pathway by orthology. The organism may not use every step.
Class: Metabolism > Lipid metabolism

Cholesterol biosynthesis, FPP => cholesterol (module M00101, complete in this genome)
1) trans,trans-Farnesyl diphosphate => Presqualene diphosphate. 2 trans,trans-Farnesyl diphosphate <=> Diphosphate + Presqualene diphosphate (R00702, EC 2.5.1.21). Catalysed by farnesyl-diphosphate farnesyltransferase: FDFT1 (102429845).
2) Presqualene diphosphate => Squalene. Presqualene diphosphate + NADPH + H+ <=> Diphosphate + Squalene + NADP+ (R02872, EC 2.5.1.21). Catalysed by farnesyl-diphosphate farnesyltransferase: FDFT1.
3) Squalene => (S)-2,3-Epoxysqualene. Squalene + Oxygen + [Reduced NADPH---hemoprotein reductase] <=> (S)-2,3-Epoxysqualene + [Oxidized NADPH---hemoprotein reductase] + H2O (R02874, EC 1.14.14.17). Catalysed by squalene monooxygenase: SQLE (102420731).
4) (S)-2,3-Epoxysqualene <=> Lanosterol (R03199, EC 5.4.99.7). Catalysed by lanosterol synthase: LSS (102417671).
5) Lanosterol => 4,4-Dimethyl-5alpha-cholesta-8,14,24-trien-3beta-ol. Lanosterol + 3 [Reduced NADPH---hemoprotein reductase] + 3 Oxygen <=> 4,4-Dimethyl-5alpha-cholesta-8,14,24-trien-3beta-ol + Formate + 3 [Oxidized NADPH---hemoprotein reductase] + 4 H2O (R05640, EC 1.14.14.154). Catalysed by sterol 14alpha-demethylase: 102427291.
6) 4,4-Dimethyl-5alpha-cholesta-8,14,24-trien-3beta-ol => 14-Demethyllanosterol. 14-Demethyllanosterol + NADP+ <=> 4,4-Dimethyl-5alpha-cholesta-8,14,24-trien-3beta-ol + NADPH + H+ (R05639, EC 1.3.1.70). Catalysed by Delta14-sterol reductase: TM7SF2 (102422536); Delta14-sterol reductase (lamin-B receptor): LBR (102424598).
7) 14-Demethyllanosterol => 4alpha-Methylzymosterol-4-carboxylate. 14-Demethyllanosterol + 6 Ferrocytochrome b5 + 3 Oxygen + 6 H+ <=> 4alpha-Methylzymosterol-4-carboxylate + 6 Ferricytochrome b5 + 4 H2O (R07509, EC 1.14.18.9). Catalysed by methylsterol monooxygenase: MSMO1 (102429336).
8) 4alpha-Methylzymosterol-4-carboxylate => 3-Keto-4-methylzymosterol. 4alpha-Methylzymosterol-4-carboxylate + NADP+ <=> 3-Keto-4-methylzymosterol + NADPH + H+ + CO2 (R07494, EC 1.1.1.170). Catalysed by sterol-4alpha-carboxylate 3-dehydrogenase (decarboxylating): NSDHL (102429573).
9) 3-Keto-4-methylzymosterol => 4alpha-Methylzymosterol. 3-Keto-4-methylzymosterol + NADPH + H+ <=> 4alpha-Methylzymosterol + NADP+ (R07495, EC 1.1.1.270). Catalysed by 17beta-estradiol 17-dehydrogenase / 3beta-hydroxysteroid 3-dehydrogenase: HSD17B7 (102428751).
10) 4alpha-Methylzymosterol => 4alpha-Carboxy-5alpha-cholesta-8,24-dien-3beta-ol. 4alpha-Methylzymosterol + 6 Ferrocytochrome b5 + 3 Oxygen + 6 H+ <=> 4alpha-Carboxy-5alpha-cholesta-8,24-dien-3beta-ol + 6 Ferricytochrome b5 + 4 H2O (R12403, EC 1.14.18.9). Catalysed by methylsterol monooxygenase: MSMO1.
11) 4alpha-Carboxy-5alpha-cholesta-8,24-dien-3beta-ol => Zymosterone. 4alpha-Carboxy-5alpha-cholesta-8,24-dien-3beta-ol + NADP+ <=> Zymosterone + NADPH + H+ + CO2 (R12404, EC 1.1.1.170). Catalysed by sterol-4alpha-carboxylate 3-dehydrogenase (decarboxylating): NSDHL.
12) Zymosterone => Zymosterol. Zymosterone + NADPH + H+ <=> Zymosterol + NADP+ (R12405, EC 1.1.1.270). Catalysed by 17beta-estradiol 17-dehydrogenase / 3beta-hydroxysteroid 3-dehydrogenase: HSD17B7.
13) Zymosterol <=> 5alpha-Cholest-8-en-3beta-ol. Zymosterol + NADPH + H+ <=> 5alpha-Cholest-8-en-3beta-ol + NADP+ (R07498, EC 1.3.1.72). Catalysed by Delta24-sterol reductase: DHCR24 (102435870).
14) 5alpha-Cholest-8-en-3beta-ol => Lathosterol. Lathosterol <=> 5alpha-Cholest-8-en-3beta-ol (R03353, EC 5.3.3.5). Catalysed by cholestenol Delta-isomerase: EBP (102423304).
15) Lathosterol => 7-Dehydrocholesterol. Lathosterol + 2 Ferrocytochrome b5 + Oxygen + 2 H+ <=> 7-Dehydrocholesterol + 2 Ferricytochrome b5 + 2 H2O (R07215, EC 1.14.19.20). Catalysed by Delta7-sterol 5-desaturase: SC5D (102440339).
16) 7-Dehydrocholesterol => Cholesterol. Cholesterol + NAD+ <=> 7-Dehydrocholesterol + NADH + H+ (R01451, EC 1.3.1.21). Catalysed by 7-dehydrocholesterol reductase: DHCR7 (102430939). Alternatively: Cholesterol + NADP+ <=> 7-Dehydrocholesterol + NADPH + H+ (R01456, EC 1.3.1.21). Catalysed by 7-dehydrocholesterol reductase: DHCR7.

Cholecalciferol biosynthesis (module M00103, complete in this genome)
1) 7-Dehydrocholesterol => Vitamin D3. 7-Dehydrocholesterol + hn <=> Vitamin D3 (R03311). Non-enzymatic.
2) Vitamin D3 => Calcidiol. Calcidiol + [Oxidized NADPH---hemoprotein reductase] + H2O <=> Vitamin D3 + [Reduced NADPH---hemoprotein reductase] + Oxygen (R03611, EC 1.14.14.24). Catalysed by vitamin D 25-hydroxylase: 102430832.
3) Calcidiol => Calcitriol. Calcidiol + 2 Reduced adrenal ferredoxin + 2 H+ + Oxygen <=> Calcitriol + Oxidized adrenal ferredoxin + H2O (R03610, EC 1.14.15.18). Catalysed by calcidiol 1-monooxygenase (25-hydroxyvitamin D3 1alpha-hydroxylase): 102431071.

Further reactions
  Obtusifoliol => 4alpha-Methyl-5alpha-ergosta-8,14,24(28)-trien-3beta-ol. Obtusifoliol + 3 [Reduced NADPH---hemoprotein reductase] + 3 Oxygen <=> 4alpha-Methyl-5alpha-ergosta-8,14,24(28)-trien-3beta-ol + Formate + 3 [Oxidized NADPH---hemoprotein reductase] + 4 H2O (R05731, EC 1.14.14.154). Catalysed by sterol 14alpha-demethylase: 102427291.
  4alpha-Methyl-5alpha-ergosta-8,14,24(28)-trien-3beta-ol => 4alpha-Methylfecosterol. 4alpha-Methyl-5alpha-ergosta-8,14,24(28)-trien-3beta-ol + NADPH + H+ <=> 4alpha-Methylfecosterol + NADP+ (R07483, EC 1.3.1.70). Catalysed by Delta14-sterol reductase: TM7SF2.
  4alpha-Methylfecosterol <=> 24-Methylenelophenol (R07484, EC 5.3.3.5). Catalysed by cholestenol Delta-isomerase: EBP.
  Delta7-Avenasterol => 5-Dehydroavenasterol. Delta7-Avenasterol + 2 Ferrocytochrome b5 + Oxygen + 2 H+ <=> 5-Dehydroavenasterol + 2 Ferricytochrome b5 + 2 H2O (R07486, EC 1.14.19.20). Catalysed by Delta7-sterol 5-desaturase: SC5D.
  5-Dehydroavenasterol <=> Isofucosterol (R07487, EC 1.3.1.21). Catalysed by 7-dehydrocholesterol reductase: DHCR7.
  Isofucosterol => beta-Sitosterol. Isofucosterol + NADPH + H+ <=> beta-Sitosterol + NADP+ (R07488, EC 1.3.1.-). Catalysed by Delta24-sterol reductase: DHCR24.
  Episterol => 5-Dehydroepisterol. Episterol + 2 Ferrocytochrome b5 + Oxygen + 2 H+ <=> 5-Dehydroepisterol + 2 Ferricytochrome b5 + 2 H2O (R07491, EC 1.14.19.20). Catalysed by Delta7-sterol 5-desaturase: SC5D.
  5-Dehydroepisterol <=> 24-Methylenecholesterol (R07492, EC 1.3.1.21). Catalysed by 7-dehydrocholesterol reductase: DHCR7.
  24-Methylenecholesterol => Campesterol. 24-Methylenecholesterol + NADPH + H+ <=> Campesterol + NADP+ (R07493, EC 1.3.1.-). Catalysed by Delta24-sterol reductase: DHCR24.
  Episterol => 5,7,24(28)-Ergostatrienol. Episterol + 2 Ferrocytochrome b5 + Oxygen + 2 H+ <=> 5,7,24(28)-Ergostatrienol + 2 Ferricytochrome b5 + 2 H2O (R07505). Catalysed by Delta7-sterol 5-desaturase: SC5D.
  24-Methylenecholesterol => 24-epi-Campesterol. 24-Methylenecholesterol + NADPH + H+ <=> 24-epi-Campesterol + NADP+ (R11096, EC 1.3.1.-). Catalysed by Delta24-sterol reductase: DHCR24.
  Lanosterol <=> 24,25-Dihydrolanosterol. Lanosterol + NADPH + H+ <=> 24,25-Dihydrolanosterol + NADP+ (R03689, EC 1.3.1.72). Catalysed by Delta24-sterol reductase: DHCR24.
  Lanosterol => 4,4-Dimethyl-5alpha-cholesta-8,14,24-trien-3beta-ol. Lanosterol + 6 Reduced ferredoxin + 6 H+ + 3 Oxygen <=> 4,4-Dimethyl-5alpha-cholesta-8,14,24-trien-3beta-ol + Formate + 6 Oxidized ferredoxin + 4 H2O (R12323, EC 1.14.15.36). Catalysed by sterol 14alpha-demethylase: 102427291.
  14-Demethyllanosterol <=> 4,4-Dimethyl-5alpha-cholesta-8-en-3beta-ol. 14-Demethyllanosterol + NADPH + H+ <=> 4,4-Dimethyl-5alpha-cholesta-8-en-3beta-ol + NADP+ (R07499, EC 1.3.1.72). Catalysed by Delta24-sterol reductase: DHCR24.
  Zymosterol <=> 5alpha-Cholesta-7,24-dien-3beta-ol (R04804, EC 5.3.3.5). Catalysed by cholestenol Delta-isomerase: EBP.
  7-Dehydrodesmosterol <=> 7-Dehydrocholesterol. 7-Dehydrodesmosterol + NADPH + H+ <=> 7-Dehydrocholesterol + NADP+ (R07507, EC 1.3.1.72). Catalysed by Delta24-sterol reductase: DHCR24.
  Lathosterol <=> 5alpha-Cholesta-7,24-dien-3beta-ol. Lathosterol + NADP+ <=> 5alpha-Cholesta-7,24-dien-3beta-ol + NADPH + H+ (R05703, EC 1.3.1.72). Catalysed by Delta24-sterol reductase: DHCR24.
  Cholesterol <=> Desmosterol. Cholesterol + NADP+ <=> Desmosterol + H+ + NADPH (R01457, EC 1.3.1.72). Catalysed by Delta24-sterol reductase: DHCR24.
  Cholesterol <=> Cholesterol ester. Acyl-CoA + Cholesterol <=> CoA + Cholesterol ester (R01461, EC 2.3.1.26). Catalysed by sterol O-acyltransferase: SOAT2 (102418054), SOAT1 (102428466), 102443306.
  Cholesterol ester => Cholesterol. Cholesterol ester + H2O <=> Cholesterol + Fatty acid (R01462, EC 3.1.1.13). Catalysed by lysosomal acid lipase/cholesteryl ester hydrolase: LIPA (102424635); bile salt-stimulated lipase: 102418309, 102431153, 102442628.
  Calcidiol => Secalciferol. Calcidiol + 2 Reduced adrenal ferredoxin + 2 H+ + Oxygen <=> Secalciferol + 2 Oxidized adrenal ferredoxin + H2O (R09516, EC 1.14.15.16). Catalysed by vitamin D3 24-hydroxylase: 102432347.
  Calcitriol => Calcitetrol. Calcitriol + 2 Reduced adrenal ferredoxin + 2 H+ + Oxygen <=> Calcitetrol + 2 Oxidized adrenal ferredoxin + H2O (R09515, EC 1.14.15.16). Catalysed by vitamin D3 24-hydroxylase: 102432347.

Compounds on the reference map, across all species
Cholesterol; trans,trans-Farnesyl diphosphate; Squalene; (S)-2,3-Epoxysqualene; 7-Dehydrocholesterol; Lathosterol; Calcidiol; Calcitriol; Ergosterol; Lanosterol; beta-Sitosterol; Campesterol; Desmosterol; Cycloartenol; Obtusifoliol; Cycloeucalenol; Cholesterol ester; Presqualene diphosphate; 5alpha-Cholest-8-en-3beta-ol; Fecosterol; 4alpha-Methylzymosterol; 7-Dehydrodesmosterol; 14-Demethyllanosterol; 24,25-Dihydrolanosterol; Zymosterol; 5alpha-Cholesta-7,24-dien-3beta-ol; Ergosta-5,7,22,24(28)-tetraen-3beta-ol; Vitamin D2; Stigmasterol; Vitamin D3; Secalciferol; Brassicasterol; Isofucosterol; 24-Methylidenecycloartanol; 4,4-Dimethyl-5alpha-cholesta-8,14,24-trien-3beta-ol; 4alpha-Methyl-5alpha-ergosta-8,14,24(28)-trien-3beta-ol; 24-Methylenelophenol; 24-Ethylidenelophenol; 4alpha-Methylfecosterol; Episterol; 5-Dehydroepisterol; 24-Methylenecholesterol; Delta7-Avenasterol; 5-Dehydroavenasterol; 4alpha-Methylzymosterol-4-carboxylate; 3-Keto-4-methylzymosterol; 4,4-Dimethyl-5alpha-cholesta-8-en-3beta-ol; Calcitetrol; 24-epi-Campesterol; 4alpha-Carboxy-5alpha-cholesta-8,24-dien-3beta-ol; 3beta-Hydroxy-4beta,14alpha-dimethyl-9beta,19-cyclo-5alpha-ergost-24(24(1))-en-4alpha-carboxylate; 3beta-Hydroxyergosta-7,24(24(1))-dien-4alpha-carboxylate; 4alpha-Carboxy-stigmasta-7,24(24(1))-dien-3beta-ol; Cycloeucalenone; Episterone; Avenastenone; Zymosterone

Modules complete in this genome
  Cholecalciferol biosynthesis (M00103)
  Cholesterol biosynthesis, FPP => cholesterol (M00101)

Related pathways
  Primary bile acid biosynthesis; Steroid hormone biosynthesis; Terpenoid backbone biosynthesis
